# Amino sugar and nucleotide sugar metabolism - Nautilia profundicola
KEGG pathway nam00520
Organism: Nautilia profundicola (Prokaryotes > Bacteria > Campylobacterota > Nautilia)
The steps and any description are KEGG's general ones. This genome's genes are matched to them by orthology.
Class: Metabolism > Glycan biosynthesis and metabolism

UDP-MurNAc biosynthesis, Fru-6P => UDP-MurNAc (module M00995, complete in this genome)
(1) D-Fructose 6-phosphate => D-Glucosamine 6-phosphate. L-Glutamine + D-Fructose 6-phosphate <=> L-Glutamate + D-Glucosamine 6-phosphate (R00768, EC 2.6.1.16). Catalysed by glutamine---fructose-6-phosphate transaminase (isomerizing): glmS (NAMH_1585).
(2) D-Glucosamine 6-phosphate <=> alpha-D-Glucosamine 1-phosphate. alpha-D-Glucosamine 1-phosphate <=> D-Glucosamine 6-phosphate (R02060, EC 5.4.2.10). Catalysed by phosphoglucosamine mutase: glmM (NAMH_1393).
(3) alpha-D-Glucosamine 1-phosphate => N-Acetyl-alpha-D-glucosamine 1-phosphate. Acetyl-CoA + alpha-D-Glucosamine 1-phosphate <=> CoA + N-Acetyl-alpha-D-glucosamine 1-phosphate (R05332, EC 2.3.1.157). Catalysed by bifunctional UDP-N-acetylglucosamine pyrophosphorylase / glucosamine-1-phosphate N-acetyltransferase: NAMH_1163.
(4) N-Acetyl-alpha-D-glucosamine 1-phosphate => UDP-N-acetyl-alpha-D-glucosamine. UTP + N-Acetyl-alpha-D-glucosamine 1-phosphate <=> Diphosphate + UDP-N-acetyl-alpha-D-glucosamine (R00416, EC 2.7.7.23). Catalysed by bifunctional UDP-N-acetylglucosamine pyrophosphorylase / glucosamine-1-phosphate N-acetyltransferase: NAMH_1163.
(5) UDP-N-acetyl-alpha-D-glucosamine => UDP-N-acetyl-3-(1-carboxyvinyl)-D-glucosamine. Phosphoenolpyruvate + UDP-N-acetyl-alpha-D-glucosamine <=> UDP-N-acetyl-3-(1-carboxyvinyl)-D-glucosamine + Orthophosphate (R00660, EC 2.5.1.7). Catalysed by UDP-N-acetylglucosamine 1-carboxyvinyltransferase: murA (NAMH_0903).
(6) UDP-N-acetyl-3-(1-carboxyvinyl)-D-glucosamine => UDP-N-acetylmuramate. UDP-N-acetylmuramate + NAD+ <=> UDP-N-acetyl-3-(1-carboxyvinyl)-D-glucosamine + NADH + H+ (R03191, EC 1.3.1.98). Catalysed by UDP-N-acetylmuramate dehydrogenase: murB (NAMH_0270). Alternatively: UDP-N-acetylmuramate + NADP+ <=> UDP-N-acetyl-3-(1-carboxyvinyl)-D-glucosamine + NADPH + H+ (R03192, EC 1.3.1.98). Catalysed by UDP-N-acetylmuramate dehydrogenase: murB.

UDP-GlcA/GalA biosynthesis, UDP-Glc => UDP-GlcA => UDP-GalA (module M00999, complete in this genome)
(1) UDP-glucose => UDP-glucuronate. UDP-glucose + H2O + 2 NAD+ <=> UDP-glucuronate + 2 NADH + 2 H+ (R00286, EC 1.1.1.22). Catalysed by UDPglucose 6-dehydrogenase: NAMH_1674.
(2) UDP-glucuronate <=> UDP-D-galacturonate (R01385, EC 5.1.3.6). Catalysed by UDP-glucuronate 4-epimerase: NAMH_1671.

UDP-Glc biosynthesis, Glc => UDP-Glc (module M00549, partly present)
(1) alpha-D-Glucose => alpha-D-Glucose 6-phosphate. Reaction R01786 or R02189. No gene is listed for this step.
(2) alpha-D-Glucose 6-phosphate <=> D-Glucose 1-phosphate. D-Glucose 1-phosphate <=> alpha-D-Glucose 6-phosphate (R00959, EC 5.4.2.2). Catalysed by phosphomannomutase / phosphoglucomutase: NAMH_1240.
(3) D-Glucose 1-phosphate <=> UDP-glucose. UTP + D-Glucose 1-phosphate <=> Diphosphate + UDP-glucose (R00289, EC 2.7.7.9). Catalysed by UTP--glucose-1-phosphate uridylyltransferase: galU (NAMH_1586).

GDP-Man biosynthesis, Man => GDP-Man (module M01015, partly present)
(1) D-Mannose => D-Mannose 6-phosphate. Reaction R01326. No gene is listed for this step.
(2) D-Mannose 6-phosphate <=> D-Mannose 1-phosphate (R01818, EC 5.4.2.8). Catalysed by phosphomannomutase / phosphoglucomutase: NAMH_1240.
(3) D-Mannose 1-phosphate <=> GDP-mannose. GTP + D-Mannose 1-phosphate <=> Diphosphate + GDP-mannose (R00885, EC 2.7.7.13). Catalysed by mannose-1-phosphate guanylyltransferase: NAMH_1670.

Further reactions
- UDP-glucose <=> UDP-alpha-D-galactose (R00291, EC 5.1.3.2). Catalysed by UDP-glucose 4-epimerase: galE (NAMH_1678).
- alpha-D-Glucose 6-phosphate <=> beta-D-Fructose 6-phosphate (R02740, EC 5.3.1.9). Catalysed by glucose-6-phosphate isomerase: pgi (NAMH_0611).
- alpha-D-Glucose 6-phosphate <=> D-Fructose 6-phosphate (R13199, EC 5.3.1.9). Catalysed by glucose-6-phosphate isomerase: pgi.
- GDP-L-fucose <=> GDP-4-dehydro-6-deoxy-D-mannose. GDP-L-fucose + NADP+ <=> GDP-4-dehydro-6-deoxy-D-mannose + NADPH + H+ (R05692, EC 1.1.1.271). Catalysed by GDP-L-fucose synthase: NAMH_1667.

Other genes on the map
- NAMH_1609: polysaccharide biosynthesis protein [K15894; EC 4.2.1.115]
- NAMH_1602: putative flagellar protein [K15897; EC 3.6.1.57]
- NAMH_1595: N-acetylneuraminic acid synthetase [K15898; EC 2.5.1.97]
- NAMH_1607: CMP-N-acetylneuraminic acid synthetase [K15899; EC 2.7.7.81]
- gmd (NAMH_1668): GDP-mannose 4,6-dehydratase [K01711; EC 4.2.1.47]

Modules complete in this genome
- UDP-GlcNAc biosynthesis, prokaryotes, Fru-6P => UDP-GlcNAc (M00909)
- UDP-MurNAc biosynthesis, Fru-6P => UDP-MurNAc (M00995)
- UDP-GlcA/GalA biosynthesis, UDP-Glc => UDP-GlcA => UDP-GalA (M00999)
